One subsystem of AGORA2 Bordetella hinzii F582, a genome-scale metabolic model of Bordetella hinzii F582, version 2.01: 12 reactions and 11 genes.

1. adenylsuccinate lyase, EC 4.3.2.2
   N6-(1,2-Dicarboxyethyl)-AMP <-> AMP + Fumarate  (cytosol)
   Genes: Bordetella_hinzii_F582__.RAST.CDS.2876

2. adenylosuccinate lyase, EC 4.3.2.2
   (S)-2-[5-Amino-1-(5-phospho-D-ribosyl)imidazole-4-carboxamido]succinate <-> 5-Amino-1-(5-Phospho-D-ribosyl)imidazole-4-carboxamide + Fumarate  (cytosol)
   Genes: Bordetella_hinzii_F582__.RAST.CDS.2876

3. Phosphoribosylaminoimidazolecarboxamide Formyltransferase, EC 2.1.2.3
   10-Formyltetrahydrofolate + 5-Amino-1-(5-Phospho-D-ribosyl)imidazole-4-carboxamide <-> 5-Formamido-1-(5-phospho-D-ribosyl)imidazole-4-carboxamide + 5,6,7,8-Tetrahydrofolate  (cytosol)
   Genes: Bordetella_hinzii_F582__.RAST.CDS.948 and Bordetella_hinzii_F582__.RAST.CDS.948

4. IMP Cyclohydrolase, EC 2.1.2.3, 3.5.4.10
   H2O + IMP <-> 5-Formamido-1-(5-phospho-D-ribosyl)imidazole-4-carboxamide  (cytosol)
   Genes: Bordetella_hinzii_F582__.RAST.CDS.948 and Bordetella_hinzii_F582__.RAST.CDS.948

5. Glutamine Phosphoribosyldiphosphate Amidotransferase, EC 2.4.2.14
   L-glutamine + H2O + 5-Phospho-alpha-D-ribose 1-diphosphate -> L-glutamate + Diphosphate + 5-Phospho-beta-D-ribosylamine  (cytosol)
   Genes: Bordetella_hinzii_F582__.RAST.CDS.2622

6. phosphoribosylglycinamide synthetase, EC 6.3.4.13
   ATP + Glycine + 5-Phospho-beta-D-ribosylamine -> ADP + N1-(5-Phospho-D-ribosyl)glycinamide + H+ + phosphate  (cytosol)
   Genes: Bordetella_hinzii_F582__.RAST.CDS.2948

7. phosphoribosylglycinamide formyltransferase, irreversible, EC 2.1.2.2
   10-Formyltetrahydrofolate + N1-(5-Phospho-D-ribosyl)glycinamide -> N2-Formyl-N1-(5-phospho-D-ribosyl)glycinamide + H+ + 5,6,7,8-Tetrahydrofolate  (cytosol)
   Genes: Bordetella_hinzii_F582__.RAST.CDS.1887

8. Phosphoribosylformylglycinamidine Synthase, EC 6.3.5.3
   ATP + N2-Formyl-N1-(5-phospho-D-ribosyl)glycinamide + L-glutamine + H2O -> ADP + 2-(Formamido)-N1-(5-phospho-D-ribosyl)acetamidine + L-glutamate + H+ + phosphate  (cytosol)
   Genes: Bordetella_hinzii_F582__.RAST.CDS.1955 and Bordetella_hinzii_F582__.RAST.CDS.1955 and unknown gene

9. phosphoribosylaminoimidazole synthase, EC 6.3.3.1
   ATP + 2-(Formamido)-N1-(5-phospho-D-ribosyl)acetamidine -> ADP + 5-amino-1-(5-phospho-D-ribosyl)imidazole + 2 H+ + phosphate  (cytosol)
   Genes: Bordetella_hinzii_F582__.RAST.CDS.3805

10. Phosphoribosylaminoimidazole carboxylase, EC 4.1.1.21
   5-amino-1-(5-phospho-D-ribosyl)imidazole + ATP + Bicarbonate -> 5-amino-1-(5-phospho-D-ribosyl)imidazole-4-carboxylate + ADP + H+ + phosphate  (cytosol)
   Genes: Bordetella_hinzii_F582__.RAST.CDS.1525 and Bordetella_hinzii_F582__.RAST.CDS.1524

11. phosphoribosylaminoimidazolesuccinocarboxamide synthase, EC 6.3.2.6
   5-amino-1-(5-phospho-D-ribosyl)imidazole-4-carboxylate + L-aspartate + ATP -> (S)-2-[5-Amino-1-(5-phospho-D-ribosyl)imidazole-4-carboxamido]succinate + ADP + H+ + phosphate  (cytosol)
   Genes: Bordetella_hinzii_F582__.RAST.CDS.1521

12. GAR transformylase-T, EC 2.1.2.-
   ATP + Formate + N1-(5-Phospho-D-ribosyl)glycinamide -> ADP + N2-Formyl-N1-(5-phospho-D-ribosyl)glycinamide + H+ + phosphate  (cytosol)
   Genes: Bordetella_hinzii_F582__.RAST.CDS.4220

Genes: Bordetella_hinzii_F582__.RAST.CDS.2876, Bordetella_hinzii_F582__.RAST.CDS.948, Bordetella_hinzii_F582__.RAST.CDS.1525, Bordetella_hinzii_F582__.RAST.CDS.1524, Bordetella_hinzii_F582__.RAST.CDS.1887, Bordetella_hinzii_F582__.RAST.CDS.4220, Bordetella_hinzii_F582__.RAST.CDS.2622, Bordetella_hinzii_F582__.RAST.CDS.2948, Bordetella_hinzii_F582__.RAST.CDS.3805, Bordetella_hinzii_F582__.RAST.CDS.1521, Bordetella_hinzii_F582__.RAST.CDS.1955

Subsystem: Purine synthesis